Organism: Massilia atriviolacea. Proteins placed by automatic annotation (unreviewed entries).

Sub-pathway: N-formimidoyl-L-glutamate from L-histidine
Step 1 of 3: histidine ammonia-lyase (EC 4.3.1.3). Genes: hutH (EJB06_22740, A0A430HGY9)
  L-histidine = trans-urocanate + NH4(+) [RHEA:21232]
Step 2 of 3: urocanate hydratase (EC 4.2.1.49). Genes: hutU (EJB06_22745, A0A430HGW0)
  4-imidazolone-5-propanoate = trans-urocanate + H2O [RHEA:13101]
Step 3 of 3: imidazolonepropionase (EC 3.5.2.7). Genes: hutI (EJB06_22720, A0A430HGV0)
  4-imidazolone-5-propanoate + H2O = N-formimidoyl-L-glutamate [RHEA:23660]

Pathway: L-histidine degradation into L-glutamate (amino-acid degradation) in Massilia atriviolacea.
